Gut microbiome atlas model msp_1018: Methane metabolism
Organism: Candidatus Methanomethylophilus alvus / Methanoculleus sp. CAG:1088 (metagenomic species pangenome msp_1018)
8 reactions.
The model file names no subsystems; reactions are grouped by the subsystem or pathway that their identifiers have in BiGG, VMH, KEGG or MetaCyc, so a group may be only a fragment of its pathway.

reaction | equation | compartment | EC | gene rule | PMID
rxn03644 | D-arabino-6-Phospho-hex-3-ulose <=> D-fructose-6-phosphate | cytosol | 5.-.-.- | - | -
ATP:D-fructose-6-phosphate 1-phosphotransferase | ATP + D-fructose-6-phosphate => ADP + D-fructose-1,6-bisphosphate | cytosol | 2.7.1.11 | - | -
D-Fructose-1,6-bisphosphate 1-phosphohydrolase | H2O + D-fructose-1,6-bisphosphate => Phosphate + H+ + D-fructose-6-phosphate | cytosol | 3.1.3.11 | - | -
D-Fructose-1,6-bisphosphate D-glyceraldehyde-3-phosphate-lyase | D-fructose-1,6-bisphosphate <=> Glycerone-phosphate + Glyceraldehyde3-phosphate | cytosol | 4.1.2.13 | - | -
sulfopyruvate carboxy-lyase | H+ + 3-Sulfopyruvate => CO2 + Sulfoacetaldehyde | cytosol | 4.1.1.79 | - | -
Hydrogen:(acceptor) oxidoreductase | Coenzyme F420 + H2 => Reduced coenzyme F420 | cytosol | 1.12.98.1 | - | -
rxn07849 | H2O + Formylmethanofuran <=> Formate + Methanofuran | cytosol | 1.2.99.5 | - | -
Formate:NADP+ oxidoreductase | NADP + Formate => NADPH + CO2 | cytosol | 1.2.1.43 | - | -